A KEGG organism pathway
Organism: Streptomyces venezuelae (Prokaryotes > Bacteria > Actinomycetota > Streptomyces)
The steps and any description are KEGG's general ones. This genome's genes are matched to them by orthology.

Reactions:
  2,3-Dihydroxybenzoate => Enterochelin. 6 ATP + 3 2,3-Dihydroxybenzoate + 3 L-Serine <=> Enterochelin + 6 AMP + 6 Diphosphate (R07644, EC 6.3.2.14). Catalysed by enterobactin synthetase component D / holo-[acyl-carrier protein] synthase: SVEN_0914, SVEN_6269; 2,3-dihydroxybenzoate---[aryl-carrier protein] ligase: SVEN_0510; L-serine---[L-seryl-carrier protein] ligase: SVEN_7440.
  Isochorismate => Salicylate. Isochorismate <=> Salicylate + Pyruvate (R06602, EC 4.2.99.21). Catalysed by salicylate synthetase: SVEN_0506.

Other genes on the map:
  /: holo-[acyl-carrier protein] synthase [EC:6.3.2.14 2.7.8.7]
  SVEN_0512: iron aquisition yersiniabactin synthesis enzyme [K12239; EC 6.2.1.69]
  SVEN_0517: pyochelin synthetase F [K12240; EC 6.2.1.69]

This pathway is Biosynthesis of siderophore group nonribosomal peptides - Streptomyces venezuelae.
KEGG pathway sve01053
Class: Metabolism > Metabolism of terpenoids and polyketides
